# Inositol phosphate metabolism - Paraburkholderia ginsengisoli
KEGG pathway pgis00562
Organism: Paraburkholderia ginsengisoli (Prokaryotes > Bacteria > Betaproteobacteria > Paraburkholderia)
Genes are placed on KEGG's reference pathway by orthology. The organism may not use every step.
Class: Metabolism > Carbohydrate metabolism

[Reactions]
  1D-myo-Inositol 3-phosphate => myo-Inositol. 1D-myo-Inositol 3-phosphate + H2O <=> myo-Inositol + Orthophosphate (R01187, EC 3.1.3.25). Catalysed by myo-inositol-1(or 4)-monophosphatase: I6I06_01940.
  1-Phosphatidyl-D-myo-inositol => Inositol 1-phosphate. 1-Phosphatidyl-D-myo-inositol + H2O <=> Inositol 1-phosphate + 1,2-Diacyl-sn-glycerol (R03332, EC 3.1.4.3). Catalysed by phospholipase C: I6I06_01060.
  Inositol 1-phosphate => myo-Inositol. Inositol 1-phosphate + H2O <=> myo-Inositol + Orthophosphate (R01185, EC 3.1.3.25). Catalysed by myo-inositol-1(or 4)-monophosphatase: I6I06_01940.
  myo-Inositol 4-phosphate => myo-Inositol. myo-Inositol 4-phosphate + H2O <=> myo-Inositol + Orthophosphate (R01186, EC 3.1.3.25). Catalysed by myo-inositol-1(or 4)-monophosphatase: I6I06_01940.
